Protoheme biosynthesis in Zoogloea oleivorans

Class: Porphyrin-containing compound metabolism. Proteins placed by automatic annotation (unreviewed entries).

Sub-pathway: protoheme from protoporphyrin-IX
Step 1 of 1: protoporphyrin ferrochelatase (EC 4.98.1.1); coproporphyrin ferrochelatase (EC 4.99.1.9). Genes: hemH (ETQ85_08135, A0A6C2D1T8)
  heme b + 2 H(+) = protoporphyrin IX + Fe(2+) [RHEA:22584]
  Fe-coproporphyrin III + 2 H(+) = coproporphyrin III + Fe(2+) [RHEA:49572]
